A KEGG organism pathway
Organism: Streptococcus cristatus (Prokaryotes > Bacteria > Bacilli > Streptococcus)
Derived from the reference map by orthology, which does not show that the pathway is active here.

[Reaction sequence 1]
1) 5-Phospho-alpha-D-ribose 1-diphosphate + L-Glutamine => 5-Phosphoribosylamine. 5-Phosphoribosylamine + Diphosphate + L-Glutamate <=> L-Glutamine + 5-Phospho-alpha-D-ribose 1-diphosphate + H2O (R01072, EC 2.4.2.14). Catalysed by amidophosphoribosyltransferase: I872_09110.
2) 5-Phosphoribosylamine => 5'-Phosphoribosylglycinamide. ATP + 5-Phosphoribosylamine + Glycine <=> ADP + Orthophosphate + 5'-Phosphoribosylglycinamide (R04144, EC 6.3.4.13). Catalysed by phosphoribosylamine---glycine ligase: I872_00120.
3) 5'-Phosphoribosylglycinamide => 5'-Phosphoribosyl-N-formylglycinamide. 10-Formyltetrahydrofolate + 5'-Phosphoribosylglycinamide <=> Tetrahydrofolate + 5'-Phosphoribosyl-N-formylglycinamide (R04325, EC 2.1.2.2). Catalysed by phosphoribosylglycinamide formyltransferase 1: purN (I872_09100).
4) 5'-Phosphoribosyl-N-formylglycinamide => 2-(Formamido)-N1-(5'-phosphoribosyl)acetamidine. ATP + 5'-Phosphoribosyl-N-formylglycinamide + L-Glutamine + H2O <=> ADP + Orthophosphate + 2-(Formamido)-N1-(5'-phosphoribosyl)acetamidine + L-Glutamate (R04463, EC 6.3.5.3). Catalysed by phosphoribosylformylglycinamidine synthase: I872_09115.
5) 2-(Formamido)-N1-(5'-phosphoribosyl)acetamidine => Aminoimidazole ribotide. ATP + 2-(Formamido)-N1-(5'-phosphoribosyl)acetamidine <=> ADP + Orthophosphate + Aminoimidazole ribotide (R04208, EC 6.3.3.1). Catalysed by phosphoribosylformylglycinamidine cyclo-ligase: I872_09105.
6) Aminoimidazole ribotide => 5-Carboxyamino-1-(5-phospho-D-ribosyl)imidazole. ATP + Aminoimidazole ribotide + HCO3- <=> ADP + Orthophosphate + 5-Carboxyamino-1-(5-phospho-D-ribosyl)imidazole (R07404, EC 6.3.4.18). Catalysed by 5-(carboxyamino)imidazole ribonucleotide synthase: I872_00130.
7) 5-Carboxyamino-1-(5-phospho-D-ribosyl)imidazole <=> 1-(5-Phospho-D-ribosyl)-5-amino-4-imidazolecarboxylate (R07405, EC 5.4.99.18). Catalysed by 5-(carboxyamino)imidazole ribonucleotide mutase: I872_00125.
8) 1-(5-Phospho-D-ribosyl)-5-amino-4-imidazolecarboxylate <=> 1-(5'-Phosphoribosyl)-5-amino-4-(N-succinocarboxamide)-imidazole. ATP + 1-(5-Phospho-D-ribosyl)-5-amino-4-imidazolecarboxylate + L-Aspartate <=> ADP + Orthophosphate + 1-(5'-Phosphoribosyl)-5-amino-4-(N-succinocarboxamide)-imidazole (R04591, EC 6.3.2.6). Catalysed by phosphoribosylaminoimidazole-succinocarboxamide synthase: I872_09125.
9) 1-(5'-Phosphoribosyl)-5-amino-4-(N-succinocarboxamide)-imidazole <=> 1-(5'-Phosphoribosyl)-5-amino-4-imidazolecarboxamide. 1-(5'-Phosphoribosyl)-5-amino-4-(N-succinocarboxamide)-imidazole <=> Fumarate + 1-(5'-Phosphoribosyl)-5-amino-4-imidazolecarboxamide (R04559, EC 4.3.2.2). Catalysed by adenylosuccinate lyase: I872_00175.
10) 1-(5'-Phosphoribosyl)-5-amino-4-imidazolecarboxamide => 1-(5'-Phosphoribosyl)-5-formamido-4-imidazolecarboxamide. 10-Formyltetrahydrofolate + 1-(5'-Phosphoribosyl)-5-amino-4-imidazolecarboxamide <=> Tetrahydrofolate + 1-(5'-Phosphoribosyl)-5-formamido-4-imidazolecarboxamide (R04560, EC 2.1.2.3). Catalysed by phosphoribosylaminoimidazolecarboxamide formyltransferase / IMP cyclohydrolase: purH (I872_09090).
11) 1-(5'-Phosphoribosyl)-5-formamido-4-imidazolecarboxamide <=> IMP. IMP + H2O <=> 1-(5'-Phosphoribosyl)-5-formamido-4-imidazolecarboxamide (R01127, EC 3.5.4.10). Catalysed by phosphoribosylaminoimidazolecarboxamide formyltransferase / IMP cyclohydrolase: purH.

[Reaction sequence 2 (genes listed for only part of it)]
1) IMP => Xanthosine 5'-phosphate. IMP + NAD+ + H2O <=> Xanthosine 5'-phosphate + NADH + H+ (R01130, EC 1.1.1.205). Catalysed by IMP dehydrogenase: I872_10590.
2) Xanthosine 5'-phosphate => GMP. ATP + Xanthosine 5'-phosphate + Ammonia <=> AMP + Diphosphate + GMP (R01230, EC 6.3.5.2). Catalysed by GMP synthase (glutamine-hydrolysing): guaA (I872_04470). Alternatively: ATP + Xanthosine 5'-phosphate + L-Glutamine + H2O <=> AMP + Diphosphate + GMP + L-Glutamate (R01231, EC 6.3.5.2). Catalysed by GMP synthase (glutamine-hydrolysing): guaA.
3) GMP <=> GDP. ATP + GMP <=> ADP + GDP (R00332, EC 2.7.4.8). Catalysed by guanylate kinase: gmk (I872_08080).
4) GDP <=> GTP. Reaction R00330. No gene is listed for this step.

[Reaction sequence 3 (genes listed for only part of it)]
1) IMP => N6-(1,2-Dicarboxyethyl)-AMP. GTP + IMP + L-Aspartate <=> GDP + Orthophosphate + N6-(1,2-Dicarboxyethyl)-AMP (R01135, EC 6.3.4.4). Catalysed by adenylosuccinate synthase: I872_09620.
2) N6-(1,2-Dicarboxyethyl)-AMP => AMP. N6-(1,2-Dicarboxyethyl)-AMP <=> Fumarate + AMP (R01083, EC 4.3.2.2). Catalysed by adenylosuccinate lyase: I872_00175.
3) AMP <=> ADP. ATP + AMP <=> 2 ADP (R00127, EC 2.7.4.3). Catalysed by adenylate kinase: adk (I872_00590).
4) ADP <=> ATP. Reaction R00331. No gene is listed for this step.

[Further reactions]
* Inosine <=> Hypoxanthine. Inosine + Orthophosphate <=> Hypoxanthine + alpha-D-Ribose 1-phosphate (R01863, EC 2.4.2.1). Catalysed by purine-nucleoside phosphorylase: I872_02500; purine-nucleoside phosphorylase: deoD (I872_02510).
* Guanosine <=> Guanine. Guanosine + Orthophosphate <=> Guanine + alpha-D-Ribose 1-phosphate (R02147, EC 2.4.2.1). Catalysed by purine-nucleoside phosphorylase: I872_02500; purine-nucleoside phosphorylase: deoD.
* D-Ribose 5-phosphate => 5-Phospho-alpha-D-ribose 1-diphosphate. ATP + D-Ribose 5-phosphate <=> AMP + 5-Phospho-alpha-D-ribose 1-diphosphate (R01049, EC 2.7.6.1). Catalysed by ribose-phosphate pyrophosphokinase: I872_00090, I872_04745.
* 1-(5'-Phosphoribosyl)-5-amino-4-imidazolecarboxamide <=> 5-Amino-4-imidazolecarboxyamide. 1-(5'-Phosphoribosyl)-5-amino-4-imidazolecarboxamide + Diphosphate <=> 5-Amino-4-imidazolecarboxyamide + 5-Phospho-alpha-D-ribose 1-diphosphate (R04378, EC 2.4.2.7). Catalysed by adenine phosphoribosyltransferase: I872_05375.
* Hypoxanthine => IMP. IMP + Diphosphate <=> Hypoxanthine + 5-Phospho-alpha-D-ribose 1-diphosphate (R01132, EC 2.4.2.8). Catalysed by hypoxanthine phosphoribosyltransferase: I872_00060.
* Adenine <=> Deoxyadenosine. Deoxyadenosine + Orthophosphate <=> Adenine + 2-Deoxy-D-ribose 1-phosphate (R02557, EC 2.4.2.1). Catalysed by purine-nucleoside phosphorylase: I872_02500; purine-nucleoside phosphorylase: deoD.
* dAMP <=> dADP. ATP + dAMP <=> ADP + dADP (R01547, EC 2.7.4.3). Catalysed by adenylate kinase: adk.
* Deoxyinosine <=> Hypoxanthine. Deoxyinosine + Orthophosphate <=> Hypoxanthine + 2-Deoxy-D-ribose 1-phosphate (R02748, EC 2.4.2.1). Catalysed by purine-nucleoside phosphorylase: I872_02500; purine-nucleoside phosphorylase: deoD.
* AMP <=> Adenine. AMP + Diphosphate <=> Adenine + 5-Phospho-alpha-D-ribose 1-diphosphate (R00190, EC 2.4.2.7). Catalysed by adenine phosphoribosyltransferase: I872_05375.
* Adenosine <=> Adenine. Adenosine + Orthophosphate <=> Adenine + alpha-D-Ribose 1-phosphate (R01561, EC 2.4.2.1). Catalysed by purine-nucleoside phosphorylase: I872_02500; purine-nucleoside phosphorylase: deoD.
* Xanthine => Xanthosine 5'-phosphate. Xanthosine 5'-phosphate + Diphosphate <=> Xanthine + 5-Phospho-alpha-D-ribose 1-diphosphate (R02142, EC 2.4.2.22, 2.4.2.8). Catalysed by hypoxanthine phosphoribosyltransferase: I872_00060; xanthine phosphoribosyltransferase: I872_03270.
* Xanthosine <=> Xanthine. Xanthosine + Orthophosphate <=> Xanthine + alpha-D-Ribose 1-phosphate (R02297, EC 2.4.2.1). Catalysed by purine-nucleoside phosphorylase: I872_02500; purine-nucleoside phosphorylase: deoD.
* Carbamoyl phosphate => HCO3- + Ammonia. ATP + Ammonia + HCO3- <=> ADP + Carbamoyl phosphate + H2O (R00150, EC 2.7.2.2). Catalysed by carbamate kinase: I872_07180.
* P1,P4-Bis(5'-adenosyl)tetraphosphate => ADP. P1,P4-Bis(5'-adenosyl)tetraphosphate + H2O <=> 2 ADP (R00125, EC 3.6.1.41). Catalysed by bis(5'-nucleosyl)-tetraphosphatase (symmetrical): I872_06415.
* ADP => dADP. dADP + Thioredoxin disulfide + H2O <=> Thioredoxin + ADP (R02017, EC 1.17.4.1). Catalysed by ribonucleoside-diphosphate reductase alpha chain: I872_02335; ribonucleoside-diphosphate reductase beta chain: nrdF (I872_02320).
* ATP => dATP. ATP + Formate <=> dATP + CO2 + H2O (R11634, EC 1.1.98.6). Catalysed by ribonucleoside-triphosphate reductase (formate): I872_09870.
* GMP => IMP. IMP + Ammonia + NADP+ <=> GMP + NADPH + H+ (R01134, EC 1.7.1.7). Catalysed by GMP reductase: I872_03265.
* Guanine => GMP. GMP + Diphosphate <=> Guanine + 5-Phospho-alpha-D-ribose 1-diphosphate (R01229, EC 2.4.2.22, 2.4.2.8). Catalysed by hypoxanthine phosphoribosyltransferase: I872_00060; xanthine phosphoribosyltransferase: I872_03270.
* GDP => dGDP. dGDP + Thioredoxin disulfide + H2O <=> GDP + Thioredoxin (R02019, EC 1.17.4.1). Catalysed by ribonucleoside-diphosphate reductase alpha chain: I872_02335; ribonucleoside-diphosphate reductase beta chain: nrdF.
* dGTP => dGMP. dGTP + H2O <=> dGMP + Diphosphate (R01855, EC 3.6.1.-). Catalysed by XTP/dITP diphosphohydrolase: I872_07530.
* dGMP <=> dGDP. ATP + dGMP <=> ADP + dGDP (R02090, EC 2.7.4.8). Catalysed by guanylate kinase: gmk.
* N6-Succino-2-amino-2'-deoxyadenylate => dZMP. N6-Succino-2-amino-2'-deoxyadenylate <=> dZMP + Fumarate (R12851, EC 4.3.2.2). Catalysed by adenylosuccinate lyase: I872_00175.
* dZMP => dZDP. dZMP + ATP <=> dZDP + ADP (R12852, EC 2.7.4.8). Catalysed by guanylate kinase: gmk.
* Deoxyguanosine <=> Guanine. Deoxyguanosine + Orthophosphate <=> Guanine + 2-Deoxy-D-ribose 1-phosphate (R01969, EC 2.4.2.1). Catalysed by purine-nucleoside phosphorylase: I872_02500; purine-nucleoside phosphorylase: deoD.
* GTP => Guanosine 3'-diphosphate 5'-triphosphate. ATP + GTP <=> AMP + Guanosine 3'-diphosphate 5'-triphosphate (R00429, EC 2.7.6.5). Catalysed by GTP diphosphokinase / guanosine-3',5'-bis(diphosphate) 3'-diphosphatase: I872_00935; GTP pyrophosphokinase: I872_04735, I872_06235.
* Guanosine 3',5'-bis(diphosphate) <=> GDP. Guanosine 3',5'-bis(diphosphate) + H2O <=> GDP + Diphosphate (R00336, EC 3.1.7.2). Catalysed by GTP diphosphokinase / guanosine-3',5'-bis(diphosphate) 3'-diphosphatase: I872_00935.
* GTP => dGTP. GTP + Formate <=> dGTP + CO2 + H2O (R11633, EC 1.1.98.6). Catalysed by ribonucleoside-triphosphate reductase (formate): I872_09870.
* ITP => IMP. ITP + H2O <=> IMP + Diphosphate (R00720, EC 3.6.1.66). Catalysed by XTP/dITP diphosphohydrolase: I872_07530.
* ADP-ribose => D-Ribose 5-phosphate. ADP-ribose + H2O <=> AMP + D-Ribose 5-phosphate (R01054, EC 3.6.1.13, 3.6.1.-). Catalysed by ADP-ribose diphosphatase: I872_06295.
* alpha-D-Ribose 1-phosphate <=> D-Ribose 5-phosphate (R01057, EC 5.4.2.2, 5.4.2.7). Catalysed by phosphoglucomutase: I872_04700; phosphopentomutase: I872_02495.
* XTP => Xanthosine 5'-phosphate. XTP + H2O <=> Xanthosine 5'-phosphate + Diphosphate (R02720, EC 3.6.1.66). Catalysed by XTP/dITP diphosphohydrolase: I872_07530.
* dITP => 2'-Deoxyinosine 5'-phosphate. dITP + H2O <=> 2'-Deoxyinosine 5'-phosphate + Diphosphate (R03531, EC 3.6.1.66). Catalysed by XTP/dITP diphosphohydrolase: I872_07530.

This pathway is Purine metabolism - Streptococcus cristatus.
KEGG pathway soi00230
Class: Metabolism > Nucleotide metabolism

[Modules complete in this genome]
* De novo purine biosynthesis, PRPP + glutamine => IMP (M00048)
* PRPP biosynthesis, ribose-5P => PRPP (M00005)
